L-fucose metabolism in Hafnia paralvei

Class: Carbohydrate metabolism. Proteins placed by automatic annotation (unreviewed entries).

Member: L-fucose mutarotase (EC 5.1.3.29); D-ribose pyranase (EC 5.4.99.62). Genes: fucU (CJD50_15795, A0A2A2M9D3)
  alpha-L-fucose = beta-L-fucose [RHEA:25580]
  beta-D-ribopyranose = beta-D-ribofuranose [RHEA:25432]
